Target: SCMH1
Organism: Homo sapiens
Evidence: text mining, prediction, high-throughput screens or automatic expansion of pathway diagrams; not curated as such by hand
Identifier: Q96GD3
Protein name: Polycomb protein SCMH1

Text-mined or predicted regulation:
- EGF (Pro-epidermal growth factor) acts on SCMH1 [BEL-Large-Corpus; PMID 17081983]
- EGR1 (Early growth response protein 1) regulates transcription of SCMH1 [PAZAR, DoRothEA confidence D; PMID 20690147]
- HOXA9 (Homeobox protein Hox-A9) induces transcription of SCMH1 [ExTRI; PMID 23207902]
- TP53 (Cellular tumor antigen p53) regulates transcription of SCMH1 [PAZAR, DoRothEA confidence D; PMID 21394211]
- Transcription factors without a cited paper, each regulates transcription of SCMH1: CEBPA, CTCF, E2F4, ESR1, FOS, FOXA1, GATA3, HNF4A, MITF, PRDM14, SPI1, STAT1, TFAP2C, ZNF263 [PAZAR, DoRothEA confidence D]; CEBPD, ESR2, HMBOX1, NR1H3, PAX8, SETDB1, SOX6, ZNF750 [ReMap, DoRothEA confidence D]; GATA1 [HOCOMOCO, ReMap, DoRothEA confidence C]; GATA2 [HOCOMOCO, PAZAR, ReMap, DoRothEA confidence B]
- Phosphorylation at Ser649 by EGF [BEL-Large-Corpus; PMID 17081983]